Target: ZNF555
Organism: Homo sapiens
Evidence: text mining, prediction, high-throughput screens or automatic expansion of pathway diagrams; not curated as such by hand
Identifier: Q8NEP9
Protein name: Zinc finger protein 555

Text-mined or predicted regulation:
1. FOS (Protein c-Fos) regulates transcription of ZNF555 [ENCODE-proximal, PAZAR, DoRothEA confidence D; PMID 20139302]
2. Transcription factors without a cited paper, each regulates transcription of ZNF555: CEBPZ, IRF3 [ReMap, DoRothEA confidence D]; CTCF, ETS1, HNF4A, RUNX1, TFAP2C [PAZAR, DoRothEA confidence D]; NFYA, NFYB, PBX3, SETDB1, SP1 [ENCODE-proximal]; VDR [JASPAR, PAZAR, DoRothEA confidence C]; ZNF274 [ENCODE-proximal, ReMap, DoRothEA confidence D]

Intercellular roles and location: intracellular